Organism: Vreelandella rituensis. Proteins placed by automatic annotation (unreviewed entries).

Sub-pathway: isocitrate from oxaloacetate
Step 1 of 2: citrate synthase (unknown stereospecificity) (EC 2.3.3.16); citrate (Si)-synthase (EC 2.3.3.1). Genes: gltA (DU506_16290, A0A368TTT2)
  oxaloacetate + acetyl-CoA + H2O = citrate + CoA + H(+) [RHEA:16845]
Step 1 of 2: citrate synthase (unknown stereospecificity) (EC 2.3.3.16); citrate (Si)-synthase (EC 2.3.3.1); 2-methylcitrate synthase (EC 2.3.3.5). Genes: DU506_16585 (A0A368TTJ7)
  oxaloacetate + acetyl-CoA + H2O = citrate + CoA + H(+) [RHEA:16845]
  propanoyl-CoA + oxaloacetate + H2O = (2S,3S)-2-methylcitrate + CoA + H(+) [RHEA:23780]
Step 2 of 2: aconitate hydratase (EC 4.2.1.3). Genes: acnA (DU506_11985, A0A368U166)
  citrate = D-threo-isocitrate [RHEA:10336]
Step 2 of 2: aconitate hydratase (EC 4.2.1.3); 2-methylisocitrate dehydratase (EC 4.2.1.99). Genes: acnB (DU506_13840, A0A368TW30)
  citrate = D-threo-isocitrate [RHEA:10336]
  (2S,3R)-3-hydroxybutane-1,2,3-tricarboxylate = 2-methyl-cis-aconitate + H2O [RHEA:17941]

Sub-pathway: succinate from succinyl-CoA (ligase route)
Step 1 of 1: succinate--CoA ligase (ADP-forming) (EC 6.2.1.5); succinate--CoA ligase (GDP-forming) (EC 6.2.1.4). Genes: sucD (DU506_16245, A0A368TT08), sucC (DU506_16250, A0A368TT18)
  succinate + ATP + CoA = succinyl-CoA + ADP + phosphate [RHEA:17661]
  GTP + succinate + CoA = succinyl-CoA + GDP + phosphate [RHEA:22120]

Sub-pathway: fumarate from succinate (eukaryal route)
Step 1 of 1: succinate dehydrogenase (EC 1.3.5.1). Genes: DU506_16275 (A0A368TXC1)
  a quinone + succinate = fumarate + a quinol [RHEA:40523]

Sub-pathway: (S)-malate from fumarate
Step 1 of 1: fumarate hydratase (EC 4.2.1.2). Genes: fumC (DU506_15815, A0A368TSY7)
  (S)-malate = fumarate + H2O [RHEA:12460]

Not placed at a step:
Other members. Genes: sdhD (DU506_16280, A0A368TST4)

Pathway: tricarboxylic acid cycle (carbohydrate metabolism) in Vreelandella rituensis.
